Glycogen biosynthesis in Subtercola boreus

Class: Glycan biosynthesis. Proteins placed by automatic annotation (unreviewed entries).

Member: glucose-1-phosphate adenylyltransferase (EC 2.7.7.27). Genes: glgC (B7R54_08910, A0A3E0VKE1)
  alpha-D-glucose 1-phosphate + ATP + H(+) = ADP-alpha-D-glucose + diphosphate [RHEA:12120]
Member: maltokinase (EC 2.7.1.175). Genes: B7R54_10150 (A0A3E0VIR2)
  D-maltose + ATP = alpha-maltose 1-phosphate + ADP + H(+) [RHEA:31915]
Other members. Genes: glgB (B7R54_05455, A0A3E0VGH1)
